# RNA processing > tRNA modification

Organism: Solanum tuberosum
Source: MapMan bin assignment (Mercator4 v7, UniTato)

RNA processing > tRNA modification > tRNA thiolation (6):
- Soltu.DM.01G032620
- Soltu.DM.02G018470
- Soltu.DM.07G026540
- Soltu.DM.07G028560
- Soltu.DM.08G019050
- Soltu.DM.10G027220

RNA processing > tRNA modification > tRNA editing (19):
Soltu.DM.04G023610 Soltu.DM.06G028580 Soltu.DM.01G027330 Soltu.DM.04G023860 Soltu.DM.03G005750 Soltu.DM.02G028320 Soltu.DM.04G023870 Soltu.DM.01G027290 Soltu.DM.04G023940 Soltu.DM.02G032110 Soltu.DM.04G023800 Soltu.DM.01G027340 Soltu.DM.03G017040 Soltu.DM.07G004410 Soltu.DM.07G026160 Soltu.DM.05G019430 Soltu.DM.03G017080 Soltu.DM.04G023680 Soltu.DM.01G050340

RNA processing > tRNA modification > N6-threonylcarbamoyladenosine modification (8):
Soltu.DM.01G047780, Soltu.DM.02G011620, Soltu.DM.03G022290, Soltu.DM.05G020730, Soltu.DM.06G034570, Soltu.DM.08G003960, Soltu.DM.11G012530, Soltu.DM.11G022730

RNA processing > tRNA modification > tRNA methylation (31):
- Soltu.DM.01G025390
- Soltu.DM.01G025420
- Soltu.DM.01G026110
- Soltu.DM.02G011520
- Soltu.DM.02G030610
- Soltu.DM.02G031220
- Soltu.DM.02G033130
- Soltu.DM.03G006830
- Soltu.DM.03G007090
- Soltu.DM.03G036000
- Soltu.DM.03G036670
- Soltu.DM.04G028490
- Soltu.DM.04G029710
- Soltu.DM.04G036480
- Soltu.DM.05G007580
- Soltu.DM.05G021320
- Soltu.DM.06G001050
- Soltu.DM.06G011370
- Soltu.DM.08G012920
- Soltu.DM.08G012930
- Soltu.DM.08G015570
- Soltu.DM.08G015640
- Soltu.DM.08G023780
- Soltu.DM.09G000500
- Soltu.DM.10G012510
- Soltu.DM.11G000110
- Soltu.DM.11G003520
- Soltu.DM.11G005030
- Soltu.DM.11G022710
- Soltu.DM.11G022720
- Soltu.DM.12G022150

RNA processing > tRNA modification > RNase-P-dependent modification (5):
Soltu.DM.02G030610 Soltu.DM.03G006830 Soltu.DM.06G019960 Soltu.DM.06G029830 Soltu.DM.07G008000

RNA processing > tRNA modification > tRNA acetylation (2):
- Soltu.DM.04G023560
- Soltu.DM.11G019240

RNA processing > tRNA modification > wybutosine modification (3):
Soltu.DM.04G035340, Soltu.DM.05G026320, Soltu.DM.08G014740

RNA processing > tRNA modification > queuosine modification (3):
Soltu.DM.12G020330 Soltu.DM.02G027790 Soltu.DM.04G030260

RNA processing > tRNA modification > 2-lysyl-cytidine modification (1):
- Soltu.DM.11G021440

RNA processing > tRNA modification > tRNA ribonuclease activities (33):
- Soltu.DM.03G003050
- Sotub11g025620
- Soltu.DM.04G000870
- Sotub12g019430
- Soltu.DM.09G014740
- Sotub08g015840
- Soltu.DM.07G001800
- Sotub03g011650
- PGSC0003DMG400017423
- Soltu.DM.07G001810
- Soltu.DM.05G005070
- PGSC0003DMG400026334
- Soltu.DM.05G002910
- Sotub01g025750
- Soltu.DM.01G016310
- Soltu.DM.07G001780
- Soltu.DM.04G000880
- Soltu.DM.05G026000
- Soltu.DM.07G001820
- Sotub12g019410
- Soltu.DM.03G027020
- Soltu.DM.05G005060
- Soltu.DM.07G001790
- Soltu.DM.08G014380
- Soltu.DM.05G000020
- Soltu.DM.03G035140
- Soltu.DM.05G002920
- Soltu.DM.05G002950
- Soltu.DM.05G002930
- Soltu.DM.07G001840
- Soltu.DM.10G027740
- Sotub04g033700
- Soltu.DM.12G010340

Identifier: 15.5
Parent bin: RNA processing
Child terms with annotated genes: RNA processing > tRNA modification > tRNA thiolation (6); RNA processing > tRNA modification > tRNA editing (19); RNA processing > tRNA modification > N6-threonylcarbamoyladenosine modification (8); RNA processing > tRNA modification > tRNA methylation (31); RNA processing > tRNA modification > RNase-P-dependent modification (5); RNA processing > tRNA modification > tRNA acetylation (2); RNA processing > tRNA modification > wybutosine modification (3); RNA processing > tRNA modification > queuosine modification (3); RNA processing > tRNA modification > 2-lysyl-cytidine modification (1); RNA processing > tRNA modification > tRNA ribonuclease activities (33)
